Nitrogen metabolism - Pseudomonas fortuita
KEGG pathway pfou00910
Organism: Pseudomonas fortuita (Prokaryotes > Bacteria > other Gammaproteobacteria > Pseudomonas)
The steps and any description are KEGG's general ones. This genome's genes are matched to them by orthology.
Class: Metabolism > Energy metabolism

Reactions:
- Nitrite => Ammonia. Ammonia + 3 NAD+ + 2 H2O <=> Nitrite + 3 NADH + 3 H+ (R00787, EC 1.7.1.15). Catalysed by nitrite reductase (NADH) large subunit: nirB (OZ911_06140); nitrite reductase (NADH) small subunit: nirD (OZ911_06145).
- Carbamoyl phosphate => Carbamate. ATP + Carbamate <=> ADP + Carbamoyl phosphate (R01395, EC 2.7.2.2). Catalysed by carbamate kinase: arcC (OZ911_04900).
- Ammonia => L-Glutamine. ATP + L-Glutamate + Ammonia <=> ADP + Orthophosphate + L-Glutamine (R00253, EC 6.3.1.2). Catalysed by glutamine synthetase: OZ911_09060, OZ911_15010, glnT (OZ911_16860), OZ911_21030, OZ911_21505, glnA (OZ911_26890), OZ911_27695, OZ911_27700, OZ911_28260.
- L-Glutamate <=> Ammonia. L-Glutamate + NAD+ + H2O <=> 2-Oxoglutarate + Ammonia + NADH + H+ (R00243, EC 1.4.1.2). Catalysed by glutamate dehydrogenase: OZ911_07795.
- L-Glutamate <=> Ammonia. L-Glutamate + NADP+ + H2O <=> 2-Oxoglutarate + Ammonia + NADPH + H+ (R00248, EC 1.4.1.13, 1.4.1.4). Catalysed by glutamate dehydrogenase (NADP+): gdhA (OZ911_03525); glutamate synthase (NADPH) large chain: gltB (OZ911_27025); glutamate synthase (NADPH) small chain: OZ911_27020.
- L-Glutamine => L-Glutamate. 2 L-Glutamate + NADP+ <=> L-Glutamine + 2-Oxoglutarate + NADPH + H+ (R00114, EC 1.4.1.13). Catalysed by glutamate synthase (NADPH) large chain: gltB; glutamate synthase (NADPH) small chain: OZ911_27020.
- CO2 => HCO3-. HCO3- + H+ <=> CO2 + H2O (R10092, EC 4.2.1.1). Catalysed by carbonic anhydrase: OZ911_00470, OZ911_08895; carbonic anhydrase: OZ911_13810.
- HCO3- + Cyanate => Carbamate. Cyanate + H+ + HCO3- <=> CO2 + Carbamate (R03546, EC 4.2.1.104). Catalysed by cyanate lyase: cynS (OZ911_08890).
- 2-Nitropropane => Nitrite. Ethylnitronate + Oxygen + Reduced FMN <=> Acetaldehyde + Nitrite + FMN + H2O (R00025, EC 1.13.12.16). Catalysed by nitronate monooxygenase: OZ911_02335, OZ911_18675.

Other genes on the map:
- OZ911_07855: nitrate/nitrite transporter [K02575]
